GMP biosynthesis in Mesorhizobium zhangyense

Class: Purine metabolism. Proteins placed by automatic annotation (unreviewed entries).

Sub-pathway: GMP from XMP (L-Gln route)
Step 1 of 1: GMP synthase (glutamine-hydrolyzing) (EC 6.3.5.2). Genes: guaA (G6N74_04920, A0A7C9R5W5)
  XMP + L-glutamine + ATP + H2O = GMP + L-glutamate + AMP + diphosphate + 2 H(+) [RHEA:11680]
